Phospholipid metabolism in Fodinibius salipaludis

Class: Lipid metabolism. Proteins placed by automatic annotation (unreviewed entries).

Member: acyl phosphate:glycerol-3-phosphate acyltransferase (EC 2.3.1.275). Genes: plsY (CK503_03265, A0A2A2GDH3)
  an acyl phosphate + sn-glycerol 3-phosphate = a 1-acyl-sn-glycero-3-phosphate + phosphate [RHEA:34075]
Member: phosphate acyltransferase (EC 2.3.1.274). Genes: plsX (CK503_14375, A0A2A2G6W1)
  a fatty acyl-[ACP] + phosphate = an acyl phosphate + holo-[ACP] [RHEA:42292]
